Riboflavin biosynthesis in Cupriavidus lacunae

Class: Cofactor biosynthesis. Proteins placed by automatic annotation (unreviewed entries).

Sub-pathway: 2-hydroxy-3-oxobutyl phosphate from D-ribulose 5-phosphate
Step 1 of 1: 3,4-dihydroxy-2-butanone-4-phosphate synthase (EC 4.1.99.12). Genes: ribB (DN412_35345, A0A370NJH2), DN412_31880 (A0A370NL75), ribB (DN412_09775, A0A370NY56), ribB (DN412_00630, A0A370P3C2)
  D-ribulose 5-phosphate = (2S)-2-hydroxy-3-oxobutyl phosphate + formate + H(+) [RHEA:18457]

Sub-pathway: 5-amino-6-(D-ribitylamino)uracil from GTP
Step 1 of 4: GTP cyclohydrolase II (EC 3.5.4.25). Genes: ribA (DN412_10650, A0A370NXR1)
  GTP + 4 H2O = 2,5-diamino-6-hydroxy-4-(5-phosphoribosylamino)-pyrimidine + formate + 2 phosphate + 3 H(+) [RHEA:23704]
Step 2 of 4: diaminohydroxyphosphoribosylaminopyrimidine deaminase (EC 3.5.4.26); 5-amino-6-(5-phosphoribosylamino)uracil reductase (EC 1.1.1.193). Genes: ribD (DN412_00595, A0A370P2K9)
  2,5-diamino-6-hydroxy-4-(5-phosphoribosylamino)-pyrimidine + H2O + H(+) = 5-amino-6-(5-phospho-D-ribosylamino)uracil + NH4(+) [RHEA:21868]
  5-amino-6-(5-phospho-D-ribitylamino)uracil + NADP(+) = 5-amino-6-(5-phospho-D-ribosylamino)uracil + NADPH + H(+) [RHEA:17845]

Sub-pathway: riboflavin from 2-hydroxy-3-oxobutyl phosphate and 5-amino-6-(D-ribitylamino)uracil
Step 1 of 2: 6,7-dimethyl-8-ribityllumazine synthase (EC 2.5.1.78). Genes: ribH (DN412_00635, A0A370P2K1)
  (2S)-2-hydroxy-3-oxobutyl phosphate + 5-amino-6-(D-ribitylamino)uracil = 6,7-dimethyl-8-(1-D-ribityl)lumazine + phosphate + 2 H2O + H(+) [RHEA:26152]

Not placed at a step:
Other members. Genes: DN412_10750 (A0A370NXT7)
